# Nicotinate and nicotinamide metabolism - Antechinus flavipes (yellow-footed antechinus)
KEGG pathway afz00760
Organism: Antechinus flavipes (yellow-footed antechinus) (Eukaryotes > Animals > Mammals > other Metatheria)
Projected from a reference pathway through KEGG orthologs, so not all of it need apply to this organism.
Class: Metabolism > Metabolism of cofactors and vitamins

NAD biosynthesis, aspartate => quinolinate => NAD (module M00115, partly present):
Step 1: L-Aspartate => Iminoaspartate. L-Aspartate + NAD+ <=> Iminoaspartate + NADH + H+ (R07410, EC 1.4.1.21). Catalysed by aspartate dehydrogenase: ASPDH (127556845). Alternatively: L-Aspartate + NADP+ <=> Iminoaspartate + NADPH + H+ (R07407, EC 1.4.1.21). Catalysed by aspartate dehydrogenase: ASPDH.
Step 2: Iminoaspartate => Quinolinate. Reaction R04292. No gene is listed for this step.
Step 3: Quinolinate => Nicotinate D-ribonucleotide. Nicotinate D-ribonucleotide + Diphosphate + CO2 <=> Quinolinate + 5-Phospho-alpha-D-ribose 1-diphosphate (R03348, EC 2.4.2.19). Catalysed by nicotinate-nucleotide pyrophosphorylase (carboxylating): QPRT (127563123).
Step 4: Nicotinate D-ribonucleotide <=> Deamino-NAD+. Reaction R03005. No gene is listed for this step.
Step 5: Deamino-NAD+ => NAD+. ATP + Deamino-NAD+ + L-Glutamine + H2O <=> AMP + Diphosphate + NAD+ + L-Glutamate (R00257, EC 6.3.5.1). Catalysed by NAD+ synthase (glutamine-hydrolysing): NADSYN1 (127541901).

Further reactions:
Nicotinate D-ribonucleotide <=> Nicotinate. Nicotinate D-ribonucleotide + Diphosphate + ADP + Orthophosphate <=> Nicotinate + 5-Phospho-alpha-D-ribose 1-diphosphate + ATP + H2O + H+ (R01724, EC 6.3.4.21). Catalysed by nicotinate phosphoribosyltransferase: NAPRT (127544534).
Nicotinate D-ribonucleotide => Nicotinate D-ribonucleoside. Nicotinate D-ribonucleotide + H2O <=> Nicotinate D-ribonucleoside + Orthophosphate (R03346, EC 3.1.3.5). Catalysed by 5'-nucleotidase: 127541933, 127546299, NT5DC4 (127547606), NT5C2 (127551535), NT5C1A (127555463), NT5C (127560483), NT5M (127562101); 5'-nucleotidase: NT5E (127561970).
Nicotinate D-ribonucleoside <=> Nicotinate. Nicotinate D-ribonucleoside + Orthophosphate <=> Nicotinate + alpha-D-Ribose 1-phosphate + H+ (R02295, EC 2.4.2.1). Catalysed by purine-nucleoside phosphorylase: PNP (127549140).
Nicotinate D-ribonucleoside => Nicotinate D-ribonucleotide. Nicotinate D-ribonucleotide + ADP <=> Nicotinate D-ribonucleoside + ATP (R03347, EC 2.7.1.173). Catalysed by nicotinamide/nicotinate riboside kinase: NMRK2 (127544959), 127552328, NMRK1 (127562665).
Deamino-NAD+ => Nicotinate D-ribonucleotide. Deamino-NAD+ + H2O <=> AMP + Nicotinate D-ribonucleotide (R03004, EC 3.6.1.22, 3.6.1.9). Catalysed by ectonucleotide pyrophosphatase/phosphodiesterase family member 1/3: ENPP1 (127562211), ENPP3 (127562213); NAD+ diphosphatase: NUDT13 (127551929), NUDT12 (127560393).
NAD+ => Nicotinamide. NAD+ + H2O <=> Nicotinamide + ADP-ribose (R00102, EC 3.2.2.6). Catalysed by ADP-ribosyl cyclase 1: CD38 (127541917); ADP-ribosyl cyclase 2: BST1 (127540591); NAD(+) hydrolase SARM1: SARM1 (127558933).
Nicotinamide => 1-Methylnicotinamide. S-Adenosyl-L-methionine + Nicotinamide + H+ <=> S-Adenosyl-L-homocysteine + 1-Methylnicotinamide (R01269, EC 2.1.1.1). Catalysed by nicotinamide N-methyltransferase: 127555010.
1-Methylnicotinamide => N1-Methyl-4-pyridone-5-carboxamide. 1-Methylnicotinamide + Oxygen + H2O <=> N1-Methyl-4-pyridone-5-carboxamide + Hydrogen peroxide + H+ (R04085, EC 1.2.3.1). Catalysed by aldehyde oxidase: 127554414, 127554416, 127557040, 127557273.
1-Methylnicotinamide => N1-Methyl-2-pyridone-5-carboxamide. 1-Methylnicotinamide + Oxygen + H2O <=> N1-Methyl-2-pyridone-5-carboxamide + Hydrogen peroxide + H+ (R08408, EC 1.2.3.1). Catalysed by aldehyde oxidase: 127554414, 127554416, 127557040, 127557273.
NAD+ => Nicotinamide D-ribonucleotide. NAD+ + H2O <=> AMP + Nicotinamide D-ribonucleotide (R00103, EC 3.6.1.22, 3.6.1.9). Catalysed by ectonucleotide pyrophosphatase/phosphodiesterase family member 1/3: ENPP1, ENPP3; NAD+ diphosphatase: NUDT13, NUDT12.
NADP+ => Nicotinamide. NADP+ + Nicotinate <=> Nicotinamide + Nicotinic acid adenine dinucleotide phosphate (R00119, EC 2.4.99.20). Catalysed by ADP-ribosyl cyclase 1: CD38; ADP-ribosyl cyclase 2: BST1.
NAD+ => Nicotinamide. NAD+ + Histone N6-acetyl-L-lysine + H2O <=> Nicotinamide + Histone-L-lysine + O-Acetyl-ADP-ribose + H+ (R10633, EC 2.3.1.286). Catalysed by NAD-dependent protein deacetylase sirtuin 1: SIRT1 (127552112); NAD-dependent protein deacetylase sirtuin 2: SIRT2 (127556145); NAD-dependent protein deacetylase sirtuin 3: SIRT3 (127541155); NAD-dependent protein deacetylase/lipoamidase sirtuin 4: SIRT4 (127545552); NAD-dependent protein deacetylase sirtuin 5: SIRT5 (127544157); NAD-dependent protein deacetylase sirtuin 6: SIRT6 (127544949); NAD-dependent protein deacetylase sirtuin 7: SIRT7 (127560624).
NAD+ => Nicotinamide. NAD+ + Protein N6-acetyl-L-lysine + H2O <=> Nicotinamide + Protein lysine + O-Acetyl-ADP-ribose + H+ (R10634, EC 2.3.1.286). Catalysed by NAD-dependent protein deacetylase sirtuin 1: SIRT1; NAD-dependent protein deacetylase sirtuin 2: SIRT2; NAD-dependent protein deacetylase sirtuin 3: SIRT3; NAD-dependent protein deacetylase/lipoamidase sirtuin 4: SIRT4; NAD-dependent protein deacetylase sirtuin 5: SIRT5; NAD-dependent protein deacetylase sirtuin 6: SIRT6; NAD-dependent protein deacetylase sirtuin 7: SIRT7.
NAD+ <=> NADP+. NADPH + NAD+ + H+ <=> NADP+ + NADH + H+ (R13176, EC 7.1.1.1). Catalysed by proton-translocating NAD(P)+ transhydrogenase: NNT (127557104).
Nicotinamide D-ribonucleotide <=> Nicotinamide. Nicotinamide D-ribonucleotide + Diphosphate <=> Nicotinamide + 5-Phospho-alpha-D-ribose 1-diphosphate (R01271, EC 2.4.2.12). Catalysed by nicotinamide phosphoribosyltransferase: 127538533, NAMPT (127539424).
Nicotinamide D-ribonucleotide => Nicotinamide-beta-riboside. Nicotinamide D-ribonucleotide + H2O <=> Nicotinamide-beta-riboside + Orthophosphate (R02323, EC 3.1.3.5). Catalysed by 5'-nucleotidase: 127541933, 127546299, NT5DC4, NT5C2, NT5C1A, NT5C, NT5M; 5'-nucleotidase: NT5E.
Nicotinamide-beta-riboside <=> Nicotinamide. Nicotinamide-beta-riboside + Orthophosphate <=> Nicotinamide + alpha-D-Ribose 1-phosphate (R02294, EC 2.4.2.1). Catalysed by purine-nucleoside phosphorylase: PNP.
Nicotinamide-beta-riboside => Nicotinamide D-ribonucleotide. ATP + Nicotinamide-beta-riboside <=> ADP + Nicotinamide D-ribonucleotide (R02324, EC 2.7.1.22). Catalysed by nicotinamide/nicotinate riboside kinase: NMRK2, 127552328, NMRK1.

Modules complete in this genome:
NAD biosynthesis, tryptophan => quinolinate => NAD (M00912)
